# RNA biosynthesis > transcriptional regulation > MYB  transcription factor superfamily > transcription factor (REVEILLE)

Organism: Durio zibethinus
Source: MapMan bin assignment (PLAZA 5.0)

Genes assigned to this bin (8):
- Duzib068G0366
- Duzib068G1325
- Duzib084G0912
- Duzib093G2183
- Duzib133G0065
- Duzib138G0231
- Duzib138G1188
- Duzib205G0146

Identifier: 15.5.2.4
Parent bin: RNA biosynthesis > transcriptional regulation > MYB  transcription factor superfamily
